EMBL GEMs Endozoicomonas numazuensis DSM 25634: Lipopolysaccharide Biosynthesis / Recycling
Organism: Endozoicomonas numazuensis DSM 25634
39 reactions and 24 genes.
The model file names no subsystems; reactions are grouped by the subsystem or pathway that their identifiers have in BiGG, VMH, KEGG or MetaCyc, so a group may be only a fragment of its pathway.

1. 3-deoxy -D-manno-octulosonic -acid 8-phosphate synthase (KDOPS), EC 2.5.1.55
   D-Arabinose 5-phosphate + H2O + Phosphoenolpyruvate -> 3-Deoxy-D-manno-octulosonate 8-phosphate + Phosphate  (cytosol)

2. 3-deoxy-manno-octulosonate-8-phosphatase (KDOPP), EC 3.1.3.45
   H2O + 3-Deoxy-D-manno-octulosonate 8-phosphate -> 3-Deoxy-D-manno-2-octulosonate + Phosphate  (cytosol)
   Genes: WP_034834070.1

3. 3-deoxy-manno-octulosonate cytidylyltransferase (KDOCT2), EC 2.7.7.38
   CTP + 3-Deoxy-D-manno-2-octulosonate -> CMP-3-deoxy-D-manno-octulosonate + Diphosphate  (cytosol)
   Genes: WP_034842455.1

4. 3-deoxy-D-manno-octulosonic acid transferase (MOAT), EC 2.4.99.12
   CMP-3-deoxy-D-manno-octulosonate + 2,3,2'3'-Tetrakis(beta-hydroxymyristoyl)-D-glucosaminyl-1,6-beta-D-glucosamine 1,4'-bisphosphate -> CMP + H+ + KDO-lipid IV(A)  (cytosol)
   Genes: WP_034833357.1

5. 3-deoxy-D-manno-octulosonic acid transferase (MOAT2), EC 2.4.99.13
   CMP-3-deoxy-D-manno-octulosonate + KDO-lipid IV(A) -> CMP + H+ + KDO(2)-lipid IV(A)  (cytosol)
   Genes: WP_034833357.1

6. Endotoxin Synthesis (lauroyl transferase) (EDTXS1), EC 2.3.1.241
   Dodecanoyl-ACP (n-C12:0ACP) + KDO(2)-lipid IV(A) -> Acyl carrier protein + KDO(2)-lipid IV(A) with laurate  (cytosol)
   Genes: WP_051786153.1

7. UDP-N-acetylglucosamine acyltransferase (UAGAAT), EC 2.3.1.129
   (R)-3-Hydroxytetradecanoyl-[acyl-carrier protein] + UDP-N-acetyl-D-glucosamine <-> Acyl carrier protein + UDP-3-O-(3-hydroxytetradecanoyl)-N-acetylglucosamine  (cytosol)
   Genes: WP_034836142.1 or (WP_034836142.1 and WP_034842413.1)

8. UDP-3-O-acetylglucosamine deacetylase (UHGADA), EC 3.5.1.108
   H2O + UDP-3-O-(3-hydroxytetradecanoyl)-N-acetylglucosamine -> Acetate + UDP-3-O-(3-hydroxytetradecanoyl)-D-glucosamine  (cytosol)
   Genes: WP_034838834.1

9. UDP-3-O-(3-hydroxymyristoyl)glucosamine acyltransferase (U23GAAT), EC 2.3.1.191
   (R)-3-Hydroxytetradecanoyl-[acyl-carrier protein] + UDP-3-O-(3-hydroxytetradecanoyl)-D-glucosamine -> Acyl carrier protein + H+ + UDP-2,3-bis(3-hydroxytetradecanoyl)glucosamine  (cytosol)
   Genes: WP_081869826.1

10. Lipid A disaccaride synthase (LPADSS), EC 2.4.1.182
   2,3-Bis(3-hydroxytetradecanoyl)-beta-D-glucosaminyl 1-phosphate + UDP-2,3-bis(3-hydroxytetradecanoyl)glucosamine -> H+ + Lipid A Disaccharide + UDP  (cytosol)
   Genes: WP_034834700.1

11. Tetraacyldisaccharide 4'kinase (TDSK), EC 2.7.1.130
   ATP + Lipid A Disaccharide -> ADP + H+ + 2,3,2'3'-Tetrakis(beta-hydroxymyristoyl)-D-glucosaminyl-1,6-beta-D-glucosamine 1,4'-bisphosphate  (cytosol)
   Genes: WP_081870029.1

12. UDP-sugar hydrolase (USHD), EC 3.6.1.54
   H2O + UDP-2,3-bis(3-hydroxytetradecanoyl)glucosamine -> 2 H+ + 2,3-Bis(3-hydroxytetradecanoyl)-beta-D-glucosaminyl 1-phosphate + UMP  (cytosol)
   Genes: WP_034840739.1 or WP_051786449.1

13. Endotoxin Synthesis (myristoyl transferase) (EDTXS2), EC 2.3.1.243
   KDO(2)-lipid IV(A) with laurate + Myristoyl-ACP (n-C14:0ACP) -> Acyl carrier protein + KDO(2)-lipid (A)  (cytosol)

14. Heptosyltransferase I (LPS core synthesis) (HEPT1), EC 2.4
   ADP-L-glycero-D-manno-heptose + KDO(2)-lipid (A) -> ADP + H+ + Heptosyl-kdo2-lipidA  (cytosol)
   Genes: WP_034835457.1

15. Heptosyltransferase II (LPS core synthesis) (HEPT2), EC 2
   ADP-L-glycero-D-manno-heptose + Heptosyl-kdo2-lipidA -> ADP + H+ + Heptosyl-heptosyl-kdo2-lipidA  (cytosol)
   Genes: WP_034835456.1

16. LPS heptose kinase I (LPS core synthesis) (HEPK1)
   ATP + Heptosyl-heptosyl-kdo2-lipidA -> ADP + H+ + Phospho-heptosyl-heptosyl-kdo2-lipidA  (cytosol)
   Genes: WP_034835461.1

17. Heptosyltransferase III (LPS core synthesis) (HEPT3)
   ADP-L-glycero-D-manno-heptose + Phospho-heptosyl-heptosyl-kdo2-lipidA -> ADP + H+ + Heptosyl-phospho-heptosyl-heptosyl-kdo2-lipidA  (cytosol)

18. LPS heptose kinase II (LPS core synthesis) (HEPK2)
   ATP + Heptosyl-phospho-heptosyl-heptosyl-kdo2-lipidA -> ADP + H+ + Phospho-heptosyl-phospho-heptosyl-heptosyl-kdo2-lipidA  (cytosol)

19. 3-deoxy-D-manno-octulosonic acid transferase III (LPS core biosynthesis) (MOAT3C)
   CMP-3-deoxy-D-manno-octulosonate + Phospho-heptosyl-phospho-heptosyl-heptosyl-kdo2-lipidA -> CMP + H+ + Kdo-phospho-heptosyl-phospho-heptosyl-heptosyl-kdo2-lipidA  (cytosol)

20. Rhamnosyltransferase I (LPS core biosynthesis) (RHAT1)
   DTDP-L-rhamnose + Kdo-phospho-heptosyl-phospho-heptosyl-heptosyl-kdo2-lipidA -> DTDP + H+ + Inner core oligosaccharide lipid A (E coli)  (cytosol)

21. Glucosyltransferase I (LPS core synthesis) (GLCTR1)
   Inner core oligosaccharide lipid A (E coli) + UDPglucose -> Glucosyl-inner core oligosaccharide lipid A + H+ + UDP  (cytosol)
   Genes: WP_034835459.1

22. Galactosyltransferase I (LPS core synthesis) (GALT1)
   Glucosyl-inner core oligosaccharide lipid A + UDPglucose -> Galactosyl-glucosyl-inner core oligosaccharide lipid A + H+ + UDP  (cytosol)

23. Glucosyltransferase II (LPS core synthesis) (GLCTR2)
   Galactosyl-glucosyl-inner core oligosaccharide lipid A + UDPglucose -> Glucosyl-galactosyl-glucosyl-inner core oligosaccharide lipid A + H+ + UDP  (cytosol)

24. Glucosyltransferase III (LPS core synthesis) (GLCTR3)
   Glucosyl-galactosyl-glucosyl-inner core oligosaccharide lipid A + UDPglucose -> Glucosyl-glucosyl-galactosyl-glucosyl-inner core oligosaccharide lipid A + H+ + UDP  (cytosol)

25. Heptosyltransferase IV (LPS core synthesis) (HEPT4), EC 2.4.1.56
   ADP-L-glycero-D-manno-heptose + Glucosyl-glucosyl-galactosyl-glucosyl-inner core oligosaccharide lipid A -> ADP + Core oligosaccharide lipid A + H+  (cytosol)

26. Core oligosaccharide lipid A transport via ABC system (periplasm) (COLIPAabcpp)
   ATP [cytosol] + Core oligosaccharide lipid A [cytosol] + H2O [cytosol] -> ADP [cytosol] + H+ [cytosol] + Phosphate [cytosol] + Core oligosaccharide lipid A [periplasm]
   Genes: WP_081869762.1

27. Core oligosaccharide lipid A transport via vector (periplasm to extracellular) (COLIPAtex)
   Core oligosaccharide lipid A [periplasm] -> Core oligosaccharide lipid A [extracellular space]

28. Lipid A transport via ABC system (periplasm) (LIPAabcpp)
   ATP [cytosol] + H2O [cytosol] + KDO(2)-lipid (A) [cytosol] -> ADP [cytosol] + H+ [cytosol] + Phosphate [cytosol] + KDO(2)-lipid (A) [periplasm]
   Genes: WP_034843102.1 or WP_081869762.1

29. Phosphoethanolamine transferase (c-C16:1) (PETNT161pp)
   KDO(2)-lipid (A) + Phosphatidylethanolamine (dihexadec-9enoyl, n-C16:1) -> 1,2-Diacyl-sn-glycerol (dihexadec-9-enoyl, n-C16:1) + Phosphoethanolamine KDO(2)-lipid (A)  (periplasm)
   Genes: WP_034840224.1 or WP_034840229.1

30. Phosphoethanolamine lipid A transport via vector (periplasm to extracellular) (ENLIPAtex)
   Phosphoethanolamine KDO(2)-lipid (A) [periplasm] -> Phosphoethanolamine KDO(2)-lipid (A) [extracellular space]

31. Endotoxin Synthesis (palmitoleoyl ACP) (EDTXS3)
   Cis-hexadec-9-enoyl-[acyl-carrier protein] (n-C16:1) + KDO(2)-lipid IV(A) -> Acyl carrier protein + KDO(2)-lipid IV(A) with palmitoleoyl  (cytosol)
   Genes: WP_051786153.1

32. Endotoxin Synthesis (myristoyl transferase) (EDTXS4)
   KDO(2)-lipid IV(A) with palmitoleoyl + Myristoyl-ACP (n-C14:0ACP) -> Acyl carrier protein + Cold adapted KDO(2)-lipid (A)  (cytosol)

33. Lipid (cold) A transport via ABC system (periplasm) (LIPACabcpp)
   ATP [cytosol] + H2O [cytosol] + Cold adapted KDO(2)-lipid (A) [cytosol] -> ADP [cytosol] + H+ [cytosol] + Phosphate [cytosol] + Cold adapted KDO(2)-lipid (A) [periplasm]
   Genes: WP_081869762.1

34. Cold lipid A transport via vector (periplasm to extracellular) (CLIPAtex)
   Cold adapted KDO(2)-lipid (A) [periplasm] -> Cold adapted KDO(2)-lipid (A) [extracellular space]

35. Sedoheptulose 7-phosphate isomerase (S7PI), EC 5.3.1.28
   Sedoheptulose 7-phosphate -> D-Glycero-D-manno-heptose 7-phosphate  (cytosol)
   Genes: WP_034831752.1 or WP_034840566.1 or WP_051786400.1

36. D-glycero-D-manno-heptose 7-phosphate kinase (GMHEPK)
   ATP + D-Glycero-D-manno-heptose 7-phosphate -> ADP + D-Glycero-D-manno-heptose 1,7-bisphosphate + H+  (cytosol)
   Genes: WP_034833389.1

37. D-glycero-D-manno-heptose 1,7-bisphosphate phosphatase (GMHEPPA)
   D-Glycero-D-manno-heptose 1,7-bisphosphate + H2O -> D-Glycero-D-manno-heptose 1-phosphate + Phosphate  (cytosol)

38. D-glycero-D-manno-hepose 1-phosphate adenyltransferase (GMHEPAT), EC 2.7.7.70
   ATP + D-Glycero-D-manno-heptose 1-phosphate + H+ -> ADP-D-glycero-D-manno-heptose + Diphosphate  (cytosol)
   Genes: WP_034833389.1

39. ADP-D-glycero-D-manno-heptose epimerase (AGMHE), EC 5.1.3.20
   ADP-D-glycero-D-manno-heptose -> ADP-L-glycero-D-manno-heptose  (cytosol)